Flavobacterium_frigidarium_A3_bc50__testmultiplegenomes.RAST.fbamodel (TheMEMOLab/SalmonMicrobialGenomeAtlas_SMGA): Fatty acid elongation
Organism: Flavobacterium frigidarium
18 reactions and 5 genes.
The model file names no subsystems; reactions are grouped by the subsystem or pathway that their identifiers have in BiGG, VMH, KEGG or MetaCyc, so a group may be only a fragment of its pathway.

- NAD + (S)-3-Hydroxytetradecanoyl-CoA ⇌ NADH + H+ + 3-Oxotetradecanoyl-CoA in the cytosol_0. (S)-3-Hydroxytetradecanoyl-CoA:NAD+ oxidoreductase (EC 1.1.1.211, 1.1.1.35), encoded by Flavobacterium_frigidarium_A3_bc50__testmultiplegenomes.RAST.CDS.1153.
- (S)-3-Hydroxyhexadecanoyl-CoA ⇌ H2O + (2E)-Hexadecenoyl-CoA in the cytosol_0. (S)-3-Hydroxyhexadecanoyl-CoA hydro-lyase (EC 4.2.1.17, 4.2.1.74), encoded by Flavobacterium_frigidarium_A3_bc50__testmultiplegenomes.RAST.CDS.223.
- NAD + (S)-Hydroxyhexanoyl-CoA ⇌ NADH + H+ + 3-Oxohexanoyl-CoA in the cytosol_0. (S)-Hydroxyhexanoyl-CoA:NAD+ oxidoreductase (EC 1.1.1.211, 1.1.1.35), encoded by Flavobacterium_frigidarium_A3_bc50__testmultiplegenomes.RAST.CDS.2245 or Flavobacterium_frigidarium_A3_bc50__testmultiplegenomes.RAST.CDS.1153.
- Acetyl-CoA + Butyryl-CoA ⇌ CoA + 3-Oxohexanoyl-CoA in the cytosol_0. butanoyl CoA acetyl CoA C butanoyltransferase (EC 2.3.1.16, 2.3.1.9), encoded by Flavobacterium_frigidarium_A3_bc50__testmultiplegenomes.RAST.CDS.2235 or Flavobacterium_frigidarium_A3_bc50__testmultiplegenomes.RAST.CDS.1152.
- (S)-Hydroxyhexanoyl-CoA ⇌ H2O + (2E)-Hexenoyl-CoA in the cytosol_0. (S)-Hydroxyhexanoyl-CoA hydro-lyase (EC 4.2.1.-, 4.2.1.17, 4.2.1.74), encoded by Flavobacterium_frigidarium_A3_bc50__testmultiplegenomes.RAST.CDS.223.
- NAD + (S)-3-Hydroxyhexadecanoyl-CoA ⇌ NADH + H+ + 3-Oxopalmitoyl-CoA in the cytosol_0. (S)-3-Hydroxyhexadecanoyl-CoA:NAD+ oxidoreductase (EC 1.1.1.211, 1.1.1.35), encoded by Flavobacterium_frigidarium_A3_bc50__testmultiplegenomes.RAST.CDS.1153.
- Acetyl-CoA + Myristoyl-CoA ⇌ CoA + 3-Oxopalmitoyl-CoA in the cytosol_0. myristoyl-CoA:acetylCoA C-myristoyltransferase (EC 2.3.1.155, 2.3.1.16), encoded by Flavobacterium_frigidarium_A3_bc50__testmultiplegenomes.RAST.CDS.1152.
- Acetyl-CoA + Hexanoyl-CoA ⇌ CoA + 3-Oxooctanoyl-CoA in the cytosol_0. Hexanoyl-CoA:acetyl-CoA C-acyltransferase (EC 2.3.1.16), encoded by Flavobacterium_frigidarium_A3_bc50__testmultiplegenomes.RAST.CDS.1152.
- NAD + (S)-Hydroxyoctanoyl-CoA ⇌ NADH + H+ + 3-Oxooctanoyl-CoA in the cytosol_0. (S)-Hydroxyoctanoyl-CoA:NAD+ oxidoreductase (EC 1.1.1.211, 1.1.1.35), encoded by Flavobacterium_frigidarium_A3_bc50__testmultiplegenomes.RAST.CDS.1153.
- (S)-Hydroxydecanoyl-CoA ⇌ H2O + (2E)-Decenoyl-CoA in the cytosol_0. (S)-Hydroxydecanoyl-CoA hydro-lyase (EC 4.2.1.17, 4.2.1.74), encoded by Flavobacterium_frigidarium_A3_bc50__testmultiplegenomes.RAST.CDS.223.
- (S)-3-Hydroxydodecanoyl-CoA ⇌ H2O + (2E)-Dodecenoyl-CoA in the cytosol_0. (S)-3-Hydroxydodecanoyl-CoA hydro-lyase (EC 4.2.1.17, 4.2.1.74), encoded by Flavobacterium_frigidarium_A3_bc50__testmultiplegenomes.RAST.CDS.223.
- NAD + (S)-Hydroxydecanoyl-CoA ⇌ NADH + H+ + 3-Oxodecanoyl-CoA in the cytosol_0. (S)-Hydroxydecanoyl-CoA:NAD+ oxidoreductase (EC 1.1.1.211, 1.1.1.35), encoded by Flavobacterium_frigidarium_A3_bc50__testmultiplegenomes.RAST.CDS.1153.
- Acetyl-CoA + Octanoyl-CoA ⇌ CoA + 3-Oxodecanoyl-CoA in the cytosol_0. Octanoyl-CoA:acetyl-CoA C-acyltransferase (EC 2.3.1.16), encoded by Flavobacterium_frigidarium_A3_bc50__testmultiplegenomes.RAST.CDS.1152.
- (S)-Hydroxyoctanoyl-CoA ⇌ H2O + (2E)-Octenoyl-CoA in the cytosol_0. (S)-Hydroxyoctanoyl-CoA hydro-lyase (EC 4.2.1.17, 4.2.1.74), encoded by Flavobacterium_frigidarium_A3_bc50__testmultiplegenomes.RAST.CDS.223.
- Acetyl-CoA + Decanoyl-CoA ⇌ CoA + 3-Oxododecanoyl-CoA in the cytosol_0. Decanoyl-CoA:acetyl-CoA C-acyltransferase (EC 2.3.1.16), encoded by Flavobacterium_frigidarium_A3_bc50__testmultiplegenomes.RAST.CDS.1152.
- NAD + (S)-3-Hydroxydodecanoyl-CoA ⇌ NADH + H+ + 3-Oxododecanoyl-CoA in the cytosol_0. (S)-3-Hydroxydodecanoyl-CoA:NAD+ oxidoreductase (EC 1.1.1.211, 1.1.1.35), encoded by Flavobacterium_frigidarium_A3_bc50__testmultiplegenomes.RAST.CDS.1153.
- (S)-3-Hydroxytetradecanoyl-CoA ⇌ H2O + (2E)-Tetradecenoyl-CoA in the cytosol_0. (S)-3-Hydroxytetradecanoyl-CoA hydro-lyase (EC 4.2.1.17, 4.2.1.74), encoded by Flavobacterium_frigidarium_A3_bc50__testmultiplegenomes.RAST.CDS.223.
- Lauroyl-CoA + Acetyl-CoA → CoA + 3-Oxotetradecanoyl-CoA in the cytosol_0. Lauroyl-CoA:acetyl-CoA C-acyltransferase (EC 2.3.1.16), encoded by unknown gene.